SH3BGRL2
Organism: Homo sapiens
Evidence: text mining, prediction, high-throughput screens or automatic expansion of pathway diagrams; not curated as such by hand
Identifier: Q9UJC5
Protein name: SH3 domain-binding glutamic acid-rich-like protein 2

Text-mined or predicted regulation:
Transcription factors without a cited paper, each regulates transcription of SH3BGRL2: CEBPA, CTCF, E2F1, EGR1, FOS, FOXA1, GATA2, MITF, PRDM14, SOX2, STAT1, TFAP2C [PAZAR, DoRothEA confidence D]; HNF4A [HOCOMOCO, JASPAR, PAZAR, DoRothEA confidence C]; TCF4 [ENCODE-proximal]

Intercellular roles and location: intracellular